Pathway: Biosynthesis of various plant secondary metabolites - Amycolatopsis mediterranei S699
KEGG pathway amm00999
Organism: Amycolatopsis mediterranei S699 (Prokaryotes > Bacteria > Actinomycetota > Amycolatopsis)
Projected from a reference pathway through KEGG orthologs, so not all of it need apply to this organism.
Class: Metabolism > Biosynthesis of other secondary metabolites

Reactions
- L-Methionine => S-Adenosyl-L-methionine. Orthophosphate + Diphosphate + S-Adenosyl-L-methionine <=> ATP + L-Methionine + H2O (R00177, EC 2.5.1.6). Catalysed by S-adenosylmethionine synthetase: metK (AMES_2730).
- cis-beta-D-Glucosyl-2-hydroxycinnamate => cis-2-Hydroxycinnamate. cis-beta-D-Glucosyl-2-hydroxycinnamate + H2O <=> cis-2-Hydroxycinnamate + D-Glucose (R04998, EC 3.2.1.21). Catalysed by beta-glucosidase: AMES_0936, AMES_1287, AMES_4296, bglX (AMES_5187), AMES_8483, AMES_7462, bglX (AMES_7268), AMES_7157, bglX (AMES_1705), AMES_3954; beta-glucosidase: bglB (AMES_0083), bglB (AMES_5136), bglB (AMES_2417), bglB (AMES_3813), bglB (AMES_7997), bglB (AMES_8240).
